A KEGG organism pathway
Organism: Achromobacter xylosoxidans A8 (Prokaryotes > Bacteria > Betaproteobacteria > Achromobacter)
Genes are placed on KEGG's reference pathway by orthology. The organism may not use every step.

Genes:
* rrsA (AXYL_00770): 16S ribosomal RNA A [K01977]
* rrsB (AXYL_02096): 16S ribosomal RNA B [K01977]
* rrsC (AXYL_04835): 6S ribosomal RNA C [K01977]
* rrlA (AXYL_00773): 23S ribosomal RNA A [K01980]
* rrlB (AXYL_02099): 23S ribosomal RNA B [K01980]
* rrlC (AXYL_04832): 23S ribosomal RNA C [K01980]
* rrfA1 (AXYL_00774): 5S ribosomal RNA A-1 [K01985]
* rrfA2 (AXYL_00775): 5S ribosomal RNA A-2 [K01985]
* rrfB (AXYL_02100): 5S ribosomal RNA B [K01985]
* rrfC (AXYL_04831): 5S ribosomal RNA C [K01985]
* rpsA (AXYL_01717): ribosomal protein S1 [K02945]
* rpsB (AXYL_02801): ribosomal protein S2 [K02967]
* rpsC (AXYL_06451): ribosomal protein S3 [K02982]
* rpsD (AXYL_06422): ribosomal protein S4 [K02986]
* rpsE (AXYL_06430): ribosomal protein S5 [K02988]
* rpsF (AXYL_01837): ribosomal protein S6 [K02990]
* rpsG (AXYL_06461): ribosomal protein S7 [K02992]
* rpsH (AXYL_06433): ribosomal protein S8 [K02994]
* rpsI (AXYL_00662): ribosomal protein S9/S16 [K02996]
* rpsJ (AXYL_06458): ribosomal protein S10 [K02946]
* rpsK (AXYL_06423): 30S ribosomal protein S11 [K02948]
* rpsL (AXYL_06462): ribosomal protein S12 [K02950]
* rpsM (AXYL_06424): 30S ribosomal protein S13 [K02952]
* rpsN (AXYL_06434): ribosomal protein S14p/S29e [K02954]
* rpsO (AXYL_01243): ribosomal protein S15 [K02956]
* rpsP (AXYL_02166): ribosomal protein S16 [K02959]
* rpsQ (AXYL_06448): ribosomal protein S17 [K02961]
* rpsR (AXYL_01839): ribosomal protein S18 [K02963]
* rpsS (AXYL_06453): ribosomal protein S19 [K02965]
* rpsT (AXYL_04150): ribosomal protein S20 [K02968]
* rpsU (AXYL_02186): ribosomal protein S21 [K02970]
* rplA (AXYL_06473): ribosomal protein L1 [K02863]
* rplB (AXYL_06454): ribosomal protein L2 [K02886]
* rplC (AXYL_06457): ribosomal protein L3 [K02906]
* AXYL_06456: 50S ribosomal protein L4 [K02926]
* rplE (AXYL_06435): ribosomal protein L5 [K02931]
* rplF (AXYL_06432): ribosomal protein L6 [K02933]
* rplI (AXYL_01840): ribosomal protein L9 [K02939]
* rplJ (AXYL_06472): ribosomal protein L10 [K02864]
* rplK (AXYL_06474): ribosomal protein L11 [K02867]
* rplL (AXYL_06471): ribosomal protein L7/L12 [K02935]
* rplM (AXYL_00661): ribosomal protein L13 [K02871]
* rplN (AXYL_06437): ribosomal protein L14 [K02874]
* rplO (AXYL_06428): ribosomal protein L15 [K02876]
* rplP (AXYL_06450): ribosomal protein L16 [K02878]
* rplQ (AXYL_06420): ribosomal protein L17 [K02879]
* rplR (AXYL_06431): ribosomal protein L18 [K02881]
* rplS (AXYL_01751): ribosomal protein L19 [K02884]
* rplT (AXYL_02274): ribosomal protein L20 [K02887]
* rplU (AXYL_06052): ribosomal protein L21 [K02888]
* rplV (AXYL_06452): ribosomal protein L22 [K02890]
* rplW (AXYL_06455): ribosomal protein L23 [K02892]
* rplX (AXYL_06436): ribosomal protein L24 [K02895]
* rplY (AXYL_05586): ribosomal protein L25, Ctc-form [K02897]
* rpmA (AXYL_06053): ribosomal protein L27 [K02899]
* rpmB (AXYL_04805): ribosomal protein L28 [K02902]
* rpmC (AXYL_06449): ribosomal protein L29 [K02904]
* rpmD (AXYL_06429): ribosomal protein L30 [K02907]
* rpmE (AXYL_01773): ribosomal protein L31 [K02909]
* rpmF (AXYL_01543): ribosomal protein L32 [K02911]
* rpmG (AXYL_04806): ribosomal protein L33 [K02913]
* rpmH (AXYL_06532): ribosomal protein L34 [K02914]
* rpmI (AXYL_02273): ribosomal protein L35 [K02916]
* rpmJ (AXYL_06425): 50S ribosomal protein L36 [K02919]

Name of this pathway: Ribosome - Achromobacter xylosoxidans A8
KEGG pathway axy03010
Class: Genetic Information Processing > Translation
